Organism: Vibrio pectenicida. Proteins placed by automatic annotation (unreviewed entries).

Sub-pathway: 1,4-dihydroxy-2-naphthoate from chorismate
Step 3 of 7: 2-succinyl-6-hydroxy-2,4-cyclohexadiene-1-carboxylate synthase (EC 4.2.99.20). Genes: menH (EJA03_11465, A0A3R9ECL1)
  5-enolpyruvoyl-6-hydroxy-2-succinyl-cyclohex-3-ene-1-carboxylate = (1R,6R)-6-hydroxy-2-succinyl-cyclohexa-2,4-diene-1-carboxylate + pyruvate [RHEA:25597]
Step 4 of 7: o-succinylbenzoate synthase (EC 4.2.1.113). Genes: menC (EJA03_11455, A0A3R9EI35)
  (1R,6R)-6-hydroxy-2-succinyl-cyclohexa-2,4-diene-1-carboxylate = 2-succinylbenzoate + H2O [RHEA:10196]
Step 6 of 7: 1,4-dihydroxy-2-naphthoyl-CoA synthase (EC 4.1.3.36). Genes: menB (EJA03_11460, A0A427U2N7)
  2-succinylbenzoyl-CoA + H(+) = 1,4-dihydroxy-2-naphthoyl-CoA + H2O [RHEA:26562]

Pathway: 1,4-dihydroxy-2-naphthoate biosynthesis (quinol/quinone metabolism) in Vibrio pectenicida.
